A KEGG organism pathway
Organism: Corynebacterium aquilae (Prokaryotes > Bacteria > Actinomycetota > Corynebacterium)
Genes are placed on KEGG's reference pathway by orthology. The organism may not use every step.

## Reaction sequence 1
1) UDP => dUDP. dUDP + Thioredoxin disulfide + H2O <=> Thioredoxin + UDP (R02018, EC 1.17.4.1). Catalysed by ribonucleoside-diphosphate reductase alpha chain: CAQU_10180; ribonucleoside-diphosphate reductase beta chain: CAQU_10165.
2) dUDP <=> dUTP. ATP + dUDP <=> ADP + dUTP (R02331, EC 2.7.4.6). Catalysed by nucleoside-diphosphate kinase: CAQU_09425.
3) dUTP => dUMP. dUTP + H2O <=> dUMP + Diphosphate (R02100, EC 3.6.1.23). Catalysed by dUTP diphosphatase: CAQU_07230.
4) dUMP => dTMP. dUMP + 5,10-Methylenetetrahydrofolate <=> Dihydrofolate + dTMP (R02101, EC 2.1.1.45). Catalysed by thymidylate synthase: CAQU_03725. Alternatively: 5,10-Methylenetetrahydrofolate + dUMP + NADPH + H+ <=> Tetrahydrofolate + dTMP + NADP+ (R06613, EC 2.1.1.148). Catalysed by thymidylate synthase (FAD): CAQU_07550.
5) dTMP => dTDP. ATP + dTMP <=> ADP + dTDP (R02094, EC 2.7.4.9). Catalysed by dTMP kinase: CAQU_02890.
6) dTDP <=> dTTP. ATP + dTDP <=> ADP + dTTP (R02093, EC 2.7.4.6). Catalysed by nucleoside-diphosphate kinase: CAQU_09425.

## Reaction sequence 2
1) UMP <=> UDP. ATP + UMP <=> ADP + UDP (R00158, EC 2.7.4.22). Catalysed by uridylate kinase: pyrH (CAQU_07845).
2) UDP <=> UTP. ATP + UDP <=> ADP + UTP (R00156, EC 2.7.4.6). Catalysed by nucleoside-diphosphate kinase: CAQU_09425.
3) UTP => CTP. ATP + UTP + Ammonia <=> ADP + Orthophosphate + CTP (R00571, EC 6.3.4.2). Catalysed by CTP synthase: CAQU_06030. Alternatively: ATP + UTP + L-Glutamine + H2O <=> ADP + Orthophosphate + CTP + L-Glutamate (R00573, EC 6.3.4.2). Catalysed by CTP synthase: CAQU_06030.
4) CTP <=> CDP. ATP + CDP <=> ADP + CTP (R00570, EC 2.7.4.6). Catalysed by nucleoside-diphosphate kinase: CAQU_09425.

## Reaction sequence 3
1) ADP => dADP. dADP + Thioredoxin disulfide + H2O <=> Thioredoxin + ADP (R02017, EC 1.17.4.1). Catalysed by ribonucleoside-diphosphate reductase alpha chain: CAQU_10180; ribonucleoside-diphosphate reductase beta chain: CAQU_10165.
2) dADP => dATP. ATP + dADP <=> ADP + dATP (R01137, EC 2.7.4.6). Catalysed by nucleoside-diphosphate kinase: CAQU_09425.
3) New starting compound: GDP => dGDP. dGDP + Thioredoxin disulfide + H2O <=> GDP + Thioredoxin (R02019, EC 1.17.4.1). Catalysed by ribonucleoside-diphosphate reductase alpha chain: CAQU_10180; ribonucleoside-diphosphate reductase beta chain: CAQU_10165.
4) dGDP => dGTP. ATP + dGDP <=> ADP + dGTP (R01857, EC 2.7.4.6). Catalysed by nucleoside-diphosphate kinase: CAQU_09425.
5) New starting compound: CDP => dCDP. dCDP + Thioredoxin disulfide + H2O <=> Thioredoxin + CDP (R02024, EC 1.17.4.1). Catalysed by ribonucleoside-diphosphate reductase alpha chain: CAQU_10180; ribonucleoside-diphosphate reductase beta chain: CAQU_10165.
6) dCDP <=> dCTP. ATP + dCDP <=> ADP + dCTP (R02326, EC 2.7.4.6). Catalysed by nucleoside-diphosphate kinase: CAQU_09425.
7) New starting compound: UDP => dUDP. Reaction R02018 (CAQU_10180, CAQU_10165), as in step 1 of reaction sequence 1.
8) dUDP <=> dUTP. Reaction R02331 (CAQU_09425), as in step 2 of reaction sequence 1.

## Reaction sequence 4
1) L-Glutamine => Carbamoyl phosphate. 2 ATP + L-Glutamine + HCO3- + H2O <=> 2 ADP + Orthophosphate + L-Glutamate + Carbamoyl phosphate (R00575, EC 6.3.5.5). Catalysed by carbamoyl-phosphate synthase large subunit: carB (CAQU_06880); carbamoyl-phosphate synthase small subunit: CAQU_06885.
2) Carbamoyl phosphate => N-Carbamoyl-L-aspartate. Carbamoyl phosphate + L-Aspartate <=> Orthophosphate + N-Carbamoyl-L-aspartate (R01397, EC 2.1.3.2). Catalysed by aspartate carbamoyltransferase catalytic subunit: CAQU_06895.
3) N-Carbamoyl-L-aspartate <=> (S)-Dihydroorotate. (S)-Dihydroorotate + H2O <=> N-Carbamoyl-L-aspartate (R01993, EC 3.5.2.3). Catalysed by dihydroorotase: pyrC (CAQU_06890).
4) (S)-Dihydroorotate <=> Orotate. (S)-Dihydroorotate + Quinone <=> Orotate + Hydroquinone (R01868, EC 1.3.5.2). Catalysed by dihydroorotate dehydrogenase: CAQU_06430.
5) Orotate + 5-Phospho-alpha-D-ribose 1-diphosphate <=> Orotidine 5'-phosphate. Orotidine 5'-phosphate + Diphosphate <=> Orotate + 5-Phospho-alpha-D-ribose 1-diphosphate (R01870, EC 2.4.2.10). Catalysed by orotate phosphoribosyltransferase: CAQU_11375.
6) Orotidine 5'-phosphate => UMP. Orotidine 5'-phosphate <=> UMP + CO2 (R00965, EC 4.1.1.23). Catalysed by orotidine-5'-phosphate decarboxylase: CAQU_06875.

## Further reactions
- Uracil => UMP. UMP + Diphosphate <=> Uracil + 5-Phospho-alpha-D-ribose 1-diphosphate (R00966, EC 2.4.2.9). Catalysed by uracil phosphoribosyltransferase: CAQU_02595; pyrimidine operon attenuation protein / uracil phosphoribosyltransferase: CAQU_06900.
- UMP => Uridine. UMP + H2O <=> Uridine + Orthophosphate (R00963, EC 3.1.3.5). Catalysed by 5'-nucleotidase: CAQU_08040.
- Uridine => Uracil. Uridine + H2O <=> Uracil + D-Ribose (R01080, EC 3.2.2.3). Catalysed by inosine/uridine nucleosidase: rihB (CAQU_05165).
- dUMP => dUDP. ATP + dUMP <=> ADP + dUDP (R02098, EC 2.7.4.9). Catalysed by dTMP kinase: CAQU_02890.
- dUMP => Deoxyuridine. dUMP + H2O <=> Deoxyuridine + Orthophosphate (R02102, EC 3.1.3.5). Catalysed by 5'-nucleotidase: CAQU_08040.
- dTMP => Thymidine. dTMP + H2O <=> Thymidine + Orthophosphate (R01569, EC 3.1.3.5). Catalysed by 5'-nucleotidase: CAQU_08040.
- dTTP => dTMP. dTTP + H2O <=> dTMP + Diphosphate (R11323, EC 3.6.1.-). Catalysed by nucleoside triphosphate pyrophosphatase: CAQU_02720.
- UTP => UMP. UTP + H2O <=> UMP + Diphosphate (R00662, EC 3.6.1.-). Catalysed by nucleoside triphosphate pyrophosphatase: CAQU_02720.
- CTP => CMP. CTP + H2O <=> CMP + Diphosphate (R00515, EC 3.6.1.-). Catalysed by nucleoside triphosphate pyrophosphatase: CAQU_02720.
- CMP => Cytidine. CMP + H2O <=> Cytidine + Orthophosphate (R00511, EC 3.1.3.5). Catalysed by 5'-nucleotidase: CAQU_08040.
- dCMP => Deoxycytidine. dCMP + H2O <=> Deoxycytidine + Orthophosphate (R01664, EC 3.1.3.5). Catalysed by 5'-nucleotidase: CAQU_08040.
- 2'-Deoxy-5-hydroxymethylcytidine-5'-diphosphate => 2'-Deoxy-5-hydroxymethylcytidine-5'-triphosphate. 2'-Deoxy-5-hydroxymethylcytidine-5'-diphosphate + ATP <=> 2'-Deoxy-5-hydroxymethylcytidine-5'-triphosphate + ADP (R00139, EC 2.7.4.6). Catalysed by nucleoside-diphosphate kinase: CAQU_09425.
- dCTP => dUTP. dCTP + H2O <=> dUTP + Ammonia (R02325, EC 3.5.4.13). Catalysed by dCTP deaminase: CAQU_11550.

This pathway is Pyrimidine metabolism - Corynebacterium aquilae.
KEGG pathway caqu00240
Class: Metabolism > Nucleotide metabolism

## Modules complete in this genome
- Pyrimidine ribonucleotide biosynthesis, UMP => UDP/UTP,CDP/CTP (M00052)
- Deoxyribonucleotide biosynthesis, ADP/GDP/CDP/UDP => dATP/dGTP/dCTP/dUTP (M00053)
- Pyrimidine deoxyribonucleotide biosynthesis, UDP => dTTP (M00938)
